Organism: Hankyongella ginsenosidimutans W1-2-3, genome GCF_005144965.1 (Alphaproteobacteria); 4 of 18 orthologous groups of one pathway present.

- GpsA, Glycerol-3-phosphate dehydrogenase (COG0240; EC 1.1.1.94): E6W36_RS03250 (WP_222873735.1, 330 aa)
- IspA, Geranylgeranyl pyrophosphate synthase (COG0142; EC 2.5.1.10): E6W36_RS13570 (WP_222872935.1, 339 aa)
- IspE, 4-diphosphocytidyl-2-C-methyl-D-erythritol 2-phosphate synthase (COG1947; EC 2.7.1.148): E6W36_RS13490 (WP_222874541.1, 159 aa)
- IspG, 4-hydroxy-3-methylbut-2-enyl diphosphate synthase IspG/GcpE (COG0821; EC 1.17.7.1;EC 1.17.7.3): E6W36_RS06925 (WP_222874165.1, 369 aa)
Not found in this genome: GlpA (COG0578), DAK1 (COG2376), GldA (COG0371), PksG (COG3425), HMG1 (COG1257), ERG12 (COG1577), ERG8 (COG3890), MVD1 (COG3407), Idi (COG1443), LldD (COG1304), Dxr (COG0743), IspD (COG1211), IspF (COG0245), IspH (COG0761)

Pathway or system: Isoprenoid biosynthesis.
